EMBL GEMs Meiothermus ruber DSM 1279: Oxidative Phosphorylation
Organism: Meiothermus ruber DSM 1279
15 reactions and 17 genes.
The model file names no subsystems; reactions are grouped by the subsystem or pathway that their identifiers have in BiGG, VMH, KEGG or MetaCyc, so a group may be only a fragment of its pathway.

1. Calcium transport via ABC system, EC 3.6.3.8
   ATP [cytosol] + H2O [cytosol] + Calcium [extracellular space] → ADP [cytosol] + Calcium [cytosol] + H+ [cytosol] + Phosphate [cytosol]
   Genes: WP_013015130.1

2. Glucose dehydrogenase (ubiquinone-8 as acceptor) (periplasm)
   Ubiquinone-8 [cytosol] + D-Glucose [periplasm] + H2O [periplasm] → Ubiquinol-8 [cytosol] + D-Gluconate [periplasm] + H+ [periplasm]
   Genes: WP_013014894.1

3. L-Lactate dehydrogenase (ubiquinone), EC 1.1.2.3
   L-Lactate + Ubiquinone-8 → Pyruvate + Ubiquinol-8  (cytosol)
   Genes: WP_013013101.1 and WP_013013102.1 and WP_013014686.1

4. L-Lactate dehydrogenase (menaquinone), EC 1.1.2.3
   L-Lactate + Menaquinone 8 → Menaquinol 8 + Pyruvate  (cytosol)
   Genes: WP_013013101.1 and WP_013013102.1 and WP_013014686.1

5. NADH dehydrogenase (menaquinone-8 & 0 protons)
   H+ + Menaquinone 8 + NADH → Menaquinol 8 + NAD+  (cytosol)
   Genes: WP_013013076.1

6. NADH dehydrogenase (ubiquinone-8 )
   H+ + NADH + Ubiquinone-8 → NAD+ + Ubiquinol-8  (cytosol)
   Genes: WP_013013076.1 or WP_013015111.1

7. NADPH Quinone Reductase (Ubiquinone-8)
   H+ + NADPH + Ubiquinone-8 → NADP+ + Ubiquinol-8  (cytosol)
   Genes: WP_013012715.1 or WP_013013408.1

8. NADPH Quinone Reductase (Menaquinone-8)
   H+ + Menaquinone 8 + NADPH → Menaquinol 8 + NADP+  (cytosol)
   Genes: WP_013013408.1

9. NAD transhydrogenase, EC 1.6.1.3
   NAD+ + NADPH → NADH + NADP+  (cytosol)
   Genes: WP_013014150.1 and WP_013014151.1 and WP_013014152.1

10. Nitrate reductase (Ubiquinol-8) (periplasm)
   2 H+ [cytosol] + Nitrate [cytosol] + Ubiquinol-8 [cytosol] → H2O [cytosol] + Nitrite [cytosol] + Ubiquinone-8 [cytosol] + 2 H+ [periplasm]

11. QRr
   H+ + NADPH + Ubiquinone → NADP+ + Ubiquinol  (cytosol)
   Genes: WP_015586686.1

12. Thioredoxin reductase (NADPH), EC 1.8.1.9
   H+ + NADPH + Oxidized thioredoxin → NADP+ + Reduced thioredoxin  (cytosol)
   Genes: WP_013014166.1 or WP_013015124.1 or WP_013015128.1 or WP_015586449.1

13. Dimethyl sulfoxide reductase (Demethylmenaquinol 8)
   2-Demethylmenaquinol 8 [cytosol] + Dimethyl sulfoxide [extracellular space] → 2-Demethylmenaquinone 8 [cytosol] + Dimethyl sulfide [extracellular space] + H2O [extracellular space]

14. NADH dehydrogenase (demethylmenaquinone-8 & 0 protons)
   2-Demethylmenaquinone 8 + H+ + NADH → 2-Demethylmenaquinol 8 + NAD+  (cytosol)
   Genes: WP_013013076.1

15. NADPH Quinone Reductase (2-Demethylmenaquinone-8)
   2-Demethylmenaquinone 8 + H+ + NADPH → 2-Demethylmenaquinol 8 + NADP+  (cytosol)
   Genes: WP_013013408.1